1-deoxy-D-xylulose 5-phosphate biosynthesis in Aquimarina atlantica

Class: Metabolic intermediate biosynthesis. Proteins placed by automatic annotation (unreviewed entries).

Sub-pathway: 1-deoxy-D-xylulose 5-phosphate from D-glyceraldehyde 3-phosphate and pyruvate
Step 1 of 1: 1-deoxy-D-xylulose-5-phosphate synthase (EC 2.2.1.7). Genes: dxs (ATO12_04590, A0A023BPM7)
  D-glyceraldehyde 3-phosphate + pyruvate + H(+) = 1-deoxy-D-xylulose 5-phosphate + CO2 [RHEA:12605]
